Pathway: Bacterial invasion of epithelial cells - Ruditapes philippinarum (Manila clam)
KEGG pathway rphi05100
Organism: Ruditapes philippinarum (Manila clam) (Eukaryotes > Animals > other Protostomes > Mollusks)
Projected from a reference pathway through KEGG orthologs, so not all of it need apply to this organism.
Class: Human Diseases > Infectious disease: bacterial

## Interactions and regulation (reference wiring, genes placed by orthology)
* 132722584 [CTNNB1] is linked to 132733888 [CTNNA] (relation type not given).
* 132736830 [CBL] ubiquitinates 132732697 [MET] group (132732697 [MET], 132737974 [MET], 132742768 [MET], 132744705 [MET]).
* 132749194 [CTTN] activates 132740796 [DNM1_3].
* 132744556 [ITGB1] activates 132730500 [ILK].
* 132730500 [ILK] phosphorylates 132733333 [PXN].
* 132733333 [PXN] activates 132722922 [ACTB_G1] group (132722922 [ACTB_G1], 132722924 [ACTB_G1], 132733605 [ACTB_G1], 132733610 [ACTB_G1], 132733611 [ACTB_G1], 132744407 [ACTB_G1], 132746293 [ACTB_G1]).
* 132722194 [PIK3R1_2_3] group (132722194 [PIK3R1_2_3], 132730210 [PIK3R1_2_3], 132749501 [PIK3R1_2_3], 132758571 [PIK3R1_2_3], 132730109 [PIK3CA_B_D], 132735186 [PIK3CA_B_D], 132753023 [PIK3CA_B_D]) activates 132715694 [CDC42] group (132715694 [CDC42], 132715695 [CDC42], 132726112 [CDC42], 132734546 [CDC42], 132734957 [CDC42], 132736321 [CDC42], 132741777 [CDC42], 132741789 [CDC42], 132743600 [CDC42], 132745007 [CDC42]).
* 132715694 [CDC42] group activates 132714882 [WASL].
* 132714882 [WASL] activates 132727403 [ACTR2] group (132727403 [ACTR2], 132757161 [ACTR3], 132759376 [ARPC5], 132745127 [ARPC4], 132759748 [ARPC3], 132713392 [ARPC1A_B], 132727279 [ARPC2]).
* 132727403 [ACTR2] group activates 132722922 [ACTB_G1] group.
* 132724159 [CRK]/132734566 [CRK]/132734567 [CRK] activates 132741417 [DOCK1].
* 132741417 [DOCK1] activates 132719801 [RAC1] group (132719801 [RAC1], 132722141 [RAC1], 132732424 [RAC1], 132755960 [RAC1]).
* 132732597 [RHOG] activates 132746430 [ELMO1].
* 132746430 [ELMO1] activates 132741417 [DOCK1].
* 132722039 [RHOA]/132726316 [RHOA]/132757140 [RHOA] activates 132722922 [ACTB_G1] group.
* 132725113 [VCL] activates 132722922 [ACTB_G1] group.

## Genes
* 132722584: catenin beta-like [K02105]
* 132733888: catenin alpha-like [K05691]
* 132732697: hepatocyte growth factor receptor-like [K05099; EC 2.7.10.1]
* 132737974: hepatocyte growth factor receptor-like [K05099; EC 2.7.10.1]
* 132742768: hepatocyte growth factor receptor-like [K05099; EC 2.7.10.1]
* 132744705: hepatocyte growth factor receptor-like [K05099; EC 2.7.10.1]
* 132722194: phosphatidylinositol 3-kinase regulatory subunit alpha-like [K02649]
* 132730210: phosphatidylinositol 3-kinase regulatory subunit alpha-like [K02649]
* 132749501: phosphatidylinositol 3-kinase regulatory subunit gamma-like [K02649]
* 132758571: phosphatidylinositol 3-kinase regulatory subunit alpha-like [K02649]
* 132730109: phosphatidylinositol 4,5-bisphosphate 3-kinase catalytic subunit alpha isoform-like isoform X1 [K00922; EC 2.7.1.153]
* 132735186: phosphatidylinositol 4,5-bisphosphate 3-kinase catalytic subunit alpha isoform-like [K00922; EC 2.7.1.153]
* 132753023: phosphatidylinositol 4,5-bisphosphate 3-kinase catalytic subunit beta isoform-like [K00922; EC 2.7.1.153]
* 132724159: adapter molecule Crk-like [K04438]
* 132734566: adapter molecule Crk-like [K04438]
* 132734567: adapter molecule Crk-like [K04438]
* 132741417: dedicator of cytokinesis protein 1-like isoform X1 [K13708]
* 132715694: cdc42 homolog [K04393]
* 132715695: cdc42 homolog [K04393]
* 132726112: cdc42 homolog isoform X1 [K04393]
* 132734546: cdc42 homolog [K04393]
* 132734957: uncharacterized protein LOC132734957 [K04393]
* 132736321: cdc42 homolog [K04393]
* 132741777: cdc42 homolog [K04393]
* 132741789: cdc42 homolog [K04393]
* 132743600: cell division control protein 42 homolog [K04393]
* 132745007: cell division control protein 42 homolog [K04393]
* 132719801: cdc42 homolog [K04392]
* 132722141: ras-related C3 botulinum toxin substrate 1 [K04392]
* 132732424: rho-related GTP-binding protein RhoA-B-like [K04392]
* 132755960: ras-related C3 botulinum toxin substrate 2-like [K04392]
* 132714882: actin nucleation-promoting factor WASL-like isoform X1 [K23612]
* 132727403: actin-related protein 2 [K17260]
* 132757161: actin-related protein 3 isoform X1 [K18584]
* 132713392: actin-related protein 2/3 complex subunit 1A-like [K05757]
* 132727279: actin-related protein 2/3 complex subunit 2-like [K05758]
* 132759748: actin-related protein 2/3 complex subunit 3-like [K05756]
* 132745127: LOW QUALITY PROTEIN: actin-related protein 2/3 complex subunit 4-like [K05755]
* 132759376: actin-related protein 2/3 complex subunit 5-A-like [K05754]
* 132722922: actin, cytoplasmic [K05692]
* 132722924: actin, cytoplasmic-like [K05692]
* 132733605: actin, cytoplasmic-like [K05692]
* 132733610: actin-5-like [K05692]
* 132733611: actin-5-like [K05692]
* 132744407: actin, adductor muscle [K05692]
* 132746293: actin, cytoskeletal 3-like [K05692]
* 132722972: septin-2B-like isoform X1 [K16942]
* 132748718: septin-11-like isoform X1 [K16939]
* 132736830: E3 ubiquitin-protein ligase CBL-B-B-like isoform X1 [K04707; EC 2.3.2.27]
* 132733532: SHC-transforming protein 1-like [K06279]
* 132740796: dynamin-1-like isoform X1 [K01528; EC 3.6.5.5]
* 132721975: clathrin light chain A-like [K04645]
* 132737375: clathrin light chain A-like isoform X1 [K04645]
* 132719049: LOW QUALITY PROTEIN: clathrin heavy chain 1-like [K04646]
* 132721752: caveolin-3-like [K06278]
* 132749708: caveolin-1-like [K06278]
* 132749837: caveolin-1-like [K06278]
* 132749847: caveolin-1-like [K06278]
* 132736505: caveolin-1-like [K12959]
* 132740070: caveolin-3-like [K12959]
* 132749715: caveolin-1-like [K12959]
* 132749726: caveolin-1-like [K12959]
* 132749735: caveolin-1-like [K12959]
* 132749746: caveolin-1-like [K12959]
* 132749758: caveolin-1-like [K12959]
* 132749768: caveolin-1-like [K12959]
* 132749777: caveolin-1-like [K12959]
* 132749787: caveolin-1-like [K12959]
* 132749925: caveolin-1-like [K12959]
* 132754244: caveolin-1-like [K12959]
* 132749194: src substrate cortactin-like isoform X1 [K06106]
* 132713405: focal adhesion kinase 1-like isoform X1 [K05725; EC 2.7.10.2]
* 132733333: paxillin-like [K05760]
* 132744556: integrin beta-PS-like isoform X1 [K05719]
* 132730500: integrin-linked protein kinase-like isoform X1 [K06272; EC 2.7.11.1]
* 132746658: mitotic spindle assembly checkpoint protein MAD2B-like [K13728]
* 132732597: cdc42 homolog [K07863]
* 132746430: engulfment and cell motility protein 2-like isoform X1 [K12366]
* 132722039: ras-like GTP-binding protein RHO [K04513]
* 132726316: transforming protein RhoA-like [K04513]
* 132757140: ras-like GTP-binding protein RHO [K04513]
* 132725113: vinculin-like isoform X1 [K05700]
